Sucrose metabolism in Caloramator quimbayensis

Class: Glycan biosynthesis. Proteins placed by automatic annotation (unreviewed entries).

Other members. Genes: SAMN05443428_11739 (A0A1T4Y009)
